Aurka
Organism: Mus musculus (translated from human by orthology)
Identifier: P97477
Protein name: Aurora kinase A

Regulation collected from pathway and interaction resources:
Aurka (Aurora kinase A) activates Aurka [HINT, HPRD, PhosphoSite, SIGNOR, iPTMnet, phosphoELM; PMID 12490715, 13678582, 14602875, 15828847, 17125279, 18630890, 19062275, 19402633, 20067443, 20684549, 22248356, 22607669, 24867643, 25175806, 25369539, 29515234, 29901437, 31239342, 37590418, 11039908, 14701852, 16083426, 15173575, 22094468, 23924325]
Prkaca (cAMP-dependent protein kinase catalytic subunit alpha) activates Aurka [HPRD, NCI-PID, PhosphoPoint, PhosphoSite, SIGNOR, Wang, iPTMnet, phosphoELM; PMID 11039908, 16083426, 16222244, 16246726, 17545617, 17895985, 23861900, 26134678, 26165940, 26481147, 26831064, 27242098, 28869606, 29764989, 33744274, 33760847]
Tpx2 (Targeting protein for Xklp2) activates Aurka [BioGRID, HINT, HPRD, IntAct, Lit-BM-17, SPIKE, Wang; PMID 14600264, 12177045, 14580337, 18662907, 19357306, 19648931, 22110403, 24867643, 27775325, 33961781, 18773538, 20360068, 26186194, 15630414, 17145710]
Cep192 activates Aurka [HINT, SIGNOR, Sparser; PMID 32707033, 33961781, 35709258, 33280275, 26012549]
Tp53 (Cellular tumor antigen p53) inhibits Aurka [HINT, HPRD, Lit-BM-17, SPIKE, Wang; PMID 12198151, 14702041, 23201157, 26186194, 16713569]
Gsk3b (Glycogen synthase kinase-3 beta) inhibits Aurka [HPRD, NetworKIN, SIGNOR, Wang; PMID 19060929, 17570479, 26835416, 38442201]
Incenp (Inner centromere protein) activates Aurka [DIP, HINT, SIGNOR; PMID 19357306, 11050385, 18773538, 16824953]
Pak1 activates Aurka [HPRD, PhosphoSite, SIGNOR, Sparser, dbPTM, iPTMnet, phosphoELM; PMID 21589936, 22864622, 24867643, 16246726]
Src (Proto-oncogene tyrosine-protein kinase Src) activates Aurka [PhosphoSite, REACH, RLIMS-P, SIGNOR, Sparser, iPTMnet; PMID 25501815, 27242098, 27910998, 32293551]
Ppp6r2 acts on Aurka [HINT, Sparser; PMID 32707033, 33961781, 29764989]
Aurkaip1 (Small ribosomal subunit protein bS22, mitochondrial) activates Aurka [HPRD, SPIKE, Wang; PMID 12244051, 17145710]
Bora (Protein aurora borealis) activates Aurka [HINT, HPRD, IntAct, SIGNOR, Wang; PMID 16890155, 18615013]
Chfr (E3 ubiquitin-protein ligase CHFR) inhibits Aurka [HPRD, SIGNOR; PMID 15793587, 17442268]
Fbxw7 inhibits Aurka [BioGRID, SPIKE; PMID 33824269, 15592418]
Fzr1 (Fizzy-related protein homolog) inhibits (majority of sources) or activates Aurka [HINT, SIGNOR, Wang; PMID 17895985, 12023018]
Ppp1ca (Serine/threonine-protein phosphatase PP1-alpha catalytic subunit) inhibits Aurka [DEPOD, HPRD, SIGNOR; PMID 11039908, 11551964]
Ppp1cc (Serine/threonine-protein phosphatase PP1-gamma catalytic subunit) acts on Aurka [DEPOD, HPRD; PMID 11039908, 11551964]
Atm (Serine-protein kinase ATM) acts on Aurka [SPIKE; PMID 17525332]
Klhl18 activates Aurka [SIGNOR; PMID 23213400]
Limk1 (LIM domain kinase 1) activates Aurka [SIGNOR; PMID 22214762]
Nedd9 activates Aurka [SIGNOR; PMID 16184168]
Ppp1cb (Serine/threonine-protein phosphatase PP1-beta catalytic subunit) acts on Aurka [DEPOD; PMID 11039908]
Ppp6c (Serine/threonine-protein phosphatase 6 catalytic subunit) acts on Aurka [DEPOD; PMID 21187329]
Stat5a (Signal transducer and activator of transcription 5A) activates Aurka [SPIKE; PMID 18586824]
Ubxn2b (UBX domain-containing protein 2B) inhibits Aurka [SIGNOR; PMID 23649807]
Vcp (Transitional endoplasmic reticulum ATPase) inhibits Aurka [SIGNOR; PMID 23649807]
Signalling regulators without a cited paper, each activates Aurka: Anapc1, Anapc10, Anapc11, Anapc13, Anapc2, Anapc4, Anapc5, Bub1b, Cdc16, Cdc23, Cdc26, Cdc27, Cul7, Cul9, Hectd3, Herc2, Ilk, Kif15, Mycbp2, Numa1, Ube2c, Ube2s, Zzef1 [Wang]
Signalling regulators without a cited paper, each acts on Aurka: Prkcz [iPTMnet]; Prkx [HPRD, PhosphoSite, phosphoELM]
Myc (Myc proto-oncogene protein) induces transcription of Aurka [ExTRI, GEREDB, NTNU.Curated; PMID 14744757, 20519624, 20682043, 20890087]
Esr1 (Estrogen receptor) induces transcription of Aurka [ExTRI, GEREDB, NTNU.Curated; PMID 18497064, 21761334, 21761347]
E2f3 induces transcription of Aurka [ExTRI, TFactS, TRRUST, DoRothEA confidence A; PMID 18776222, 22894933]
Hif1a (Hypoxia-inducible factor 1-alpha) induces transcription of Aurka [DoRothEA-A, ExTRI, HTRI, HTRIdb, NTNU.Curated, TFe, DoRothEA confidence A; PMID 18562694, 19828020]
Stat5a (Signal transducer and activator of transcription 5A) induces transcription of Aurka [ExTRI, GEREDB, NTNU.Curated; PMID 18586824, 22729867]
E2f1 (Transcription factor E2F1) induces transcription of Aurka [ARACNe-GTEx, TRRUST, DoRothEA confidence A; PMID 20300951]
Ewsr1 induces transcription of Aurka [ExTRI, NTNU.Curated; PMID 19074838]
Fli1 (Friend leukemia integration 1 transcription factor) induces transcription of Aurka [ExTRI, NTNU.Curated; PMID 19074838]
Gata3 (Trans-acting T-cell-specific transcription factor GATA-3) induces transcription of Aurka [ExTRI, NTNU.Curated, PAZAR, DoRothEA confidence D; PMID 21761347]
Med1 (Mediator of RNA polymerase II transcription subunit 1) induces transcription of Aurka [TRRUST; PMID 16574658]
Nfya (Nuclear transcription factor Y subunit alpha) induces transcription of Aurka [ExTRI, NTNU.Curated; PMID 17098936]
Olig2 (Oligodendrocyte transcription factor 2) induces transcription of Aurka [Pavlidis2021; PMID 27165742]
Otx2 induces transcription of Aurka [TRRUST, DoRothEA confidence D; PMID 21047732]
Srsf2 (Serine/arginine-rich splicing factor 2) induces transcription of Aurka [IntAct; PMID 23663783]
Stat5b (Signal transducer and activator of transcription 5B) induces transcription of Aurka [ExTRI, NTNU.Curated; PMID 22729867]
Tp53 (Cellular tumor antigen p53) represses transcription of Aurka [ExTRI, NTNU.Curated; PMID 22894933]
Phosphorylation at Ser10 by Aurka [KEA, PhosphoSite, RLIMS-P, phosphoELM; PMID 16083426, 27624869]
Phosphorylation at Thr16 by Aurka [KEA, PhosphoSite, phosphoELM; PMID 16083426]
Phosphorylation at Ser83 by Aurka [HPRD, KEA, PhosphoSite, phosphoELM; PMID 16083426]
Phosphorylation at Ser99 by Aurka [KEA, PhosphoSite, phosphoELM; PMID 16083426]
Phosphorylation at Ser105 by Aurka [KEA, PhosphoSite, phosphoELM; PMID 16083426]
Phosphorylation at Ser279 by Aurka [KEA, PhosphoSite, phosphoELM; PMID 16083426]
Phosphorylation at Thr279 by Aurka [HPRD, KEA, PhosphoSite, REACH, RLIMS-P, SIGNOR, phosphoELM; PMID 11039908, 16083426, 17895985, 18663361, 20825672, 20842194, 21347367, 21600017, 21829699, 22240781, 22451695, 22529102, 23037716, 23043539, 23516487, 23678290, 24152729, 24195668, 24499673, 24867643, 24930769, 25987188, 26124292, 26134678, 26246606, 26296477, 26369427, 26734566, 26842935, 27091106, 27148480, 27411893, 27418139, 27624869, 27713168, 28458622, 29656197]; Prkaca [HPRD, KEA, NCI-PID, PhosphoSite, SIGNOR, phosphoELM; PMID 11039908, 16083426]; Pak1 [HPRD, PhosphoSite, SIGNOR, Sparser, phosphoELM; PMID 21589936, 24867643]; Src [REACH, SIGNOR; PMID 25501815]; Pak1 [SIGNOR; PMID 24867643]; Prkx [HPRD, PhosphoSite, phosphoELM]
Phosphorylation at Ser392 by Aurka [KEA, PhosphoSite, phosphoELM; PMID 16083426]
Binding partners, no direction known: App [HINT, InnateDB; PMID 21244100, 21832049]; Ckap5 [HPRD, SPIKE, Wang; PMID 14603251, 17145710]; Mycn [HINT, IntAct, Lit-BM-17, SPIKE; PMID 19111882, 23792191, 25175806, 27728805, 27837025, 36601802]